Cholesterol metabolism in Paraclostridium bifermentans MGYG HGUT 00024
Subsystem of AGORA2 Paraclostridium bifermentans MGYG HGUT 00024, a genome-scale metabolic model of Paraclostridium bifermentans MGYG HGUT 00024, version 2.01. It holds 4 reactions and 4 genes.
Reactions are grouped by the subsystem they have in other AGORA2 strains.

reaction | equation | compartment | EC | gene rule | PMID
Dimethylallyltranstransferase | Dimethylallyl diphosphate + Isopentenyl diphosphate → Geranyl diphosphate + Diphosphate | cytoplasm | 2.5.1.1 | unknown genes and Paraclostridium_bifermentans_MGYG_HGUT_00024__.RAST.CDS.159 | -
Geranyltranstransferase | Geranyl diphosphate + Isopentenyl diphosphate → Farnesyl diphosphate + Diphosphate | cytoplasm | 2.5.1.10 | unknown genes and Paraclostridium_bifermentans_MGYG_HGUT_00024__.RAST.CDS.159 | -
Farnesyltranstransferase | Farnesyl diphosphate + Isopentenyl diphosphate → 2-trans,6-trans,10-trans-geranylgeranyl diphosphate(3-) + Diphosphate | cytoplasm | 2.5.1.29 | Paraclostridium_bifermentans_MGYG_HGUT_00024__.RAST.CDS.2582 | -
Farnesyltranstransferase (Trans, Trans, Cis-Geranylgeranyl Diphosphate-Generating) | Farnesyl diphosphate + Isopentenyl diphosphate → Diphosphate + trans,trans,cis-Geranylgeranyl diphosphate | cytoplasm | 2.5.1.- | Paraclostridium_bifermentans_MGYG_HGUT_00024__.RAST.CDS.458 or Paraclostridium_bifermentans_MGYG_HGUT_00024__.RAST.CDS.20 | -

Genes: Paraclostridium_bifermentans_MGYG_HGUT_00024__.RAST.CDS.159, Paraclostridium_bifermentans_MGYG_HGUT_00024__.RAST.CDS.2582, Paraclostridium_bifermentans_MGYG_HGUT_00024__.RAST.CDS.458, Paraclostridium_bifermentans_MGYG_HGUT_00024__.RAST.CDS.20